One subsystem of EMBL GEMs Caldicellulosiruptor bescii DSM 6725, a genome-scale metabolic model of Caldicellulosiruptor bescii DSM 6725: 6 reactions and 3 genes.
The model file names no subsystems; reactions are grouped by the subsystem or pathway that their identifiers have in BiGG, VMH, KEGG or MetaCyc, so a group may be only a fragment of its pathway.

1. Alpha-glucuronidase, de-branching xylan
   H2O + Xylan (4 backbone units, 1 glcur side chain) <-> D-Glucuronate + Xylotetraose  (cytosol)
   Genes: ATHE_RS04275 [WP_015907396_1]

2. Exo-xylosidase
   3 H2O + Xylotetraose <-> 4 D-Xylose  (cytosol)
   Genes: ATHE_RS11855 [WP_015908678_1]

3. Exo-xylosidase
   2 H2O + Xylotriose <-> 3 D-Xylose  (cytosol)
   Genes: ATHE_RS11855 [WP_015908678_1]

4. Exo-xylosidase
   H2O + Xylobiose <-> 2 D-Xylose  (cytosol)
   Genes: ATHE_RS11855 [WP_015908678_1]

5. Xylanase (endo-acting) (extracellular)
   H2O + Xylan (12 backbone units, 3 glcur side chain) -> Xylan (4 backbone units, 1 glcur side chain) + Xylan (8 backbone units, 2 glcur side chain)  (extracellular space)
   Genes: ATHE_RS00900 [WP_015906807_1]

6. Xylanase (endo-acting) (extracellular)
   H2O + Xylan (8 backbone units, 2 glcur side chain) -> 2 Xylan (4 backbone units, 1 glcur side chain)  (extracellular space)
   Genes: ATHE_RS00900 [WP_015906807_1]

Genes: ATHE_RS04275, ATHE_RS00900, ATHE_RS11855

Subsystem: Xylan Metabolism